Pathway: Cysteine and methionine metabolism - Dipodomys spectabilis (banner-tailed kangaroo rat)
KEGG pathway dsp00270
Organism: Dipodomys spectabilis (banner-tailed kangaroo rat) (Eukaryotes > Animals > Mammals > Rodents)
Genes are placed on KEGG's reference pathway by orthology. The organism may not use every step.
Class: Metabolism > Amino acid metabolism

Cysteine and methionine are sulfur-containing amino acids. Cysteine is synthesized from serine through different pathways in different organism groups. In bacteria and plants, cysteine is converted from serine (via acetylserine) by transfer of hydrogen sulfide. In animals, methionine-derived homocysteine is used as sulfur source and its condensation product with serine (cystathionine) is converted to cysteine. Cysteine is metabolized to pyruvate in multiple routes. Methionine is an essential amino acid, which animals cannot synthesize. In bacteria and plants, methionine is synthesized from aspartate. S-Adenosylmethionine (SAM), synthesized from methionine and ATP, is a methyl group donor in many important transfer reactions including DNA methylation for regulation of gene expression. SAM may also be used to regenerate methionine in the methionine salvage pathway.

Methionine salvage pathway (module M00034, complete in this genome):
Step 1: L-Methionine => S-Adenosyl-L-methionine. Orthophosphate + Diphosphate + S-Adenosyl-L-methionine <=> ATP + L-Methionine + H2O (R00177, EC 2.5.1.6). Catalysed by S-adenosylmethionine synthetase: Mat1a (122116586), Mat2a (122116884), Mat2b (122125026).
Step 2: S-Adenosyl-L-methionine => S-Adenosylmethioninamine. S-Adenosyl-L-methionine + H+ <=> S-Adenosylmethioninamine + CO2 (R00178, EC 4.1.1.50). Catalysed by S-adenosylmethionine decarboxylase: Amd1 (122107632).
Step 3: S-Adenosylmethioninamine => 5'-Methylthioadenosine. S-Adenosylmethioninamine + Putrescine <=> 5'-Methylthioadenosine + Spermidine (R01920, EC 2.5.1.16). Catalysed by spermidine synthase: Srm (122121458).
Step 4: 5'-Methylthioadenosine => 5-Methylthio-D-ribose. Reaction R01401. No gene is listed for this step.
Step 5: 5-Methylthio-D-ribose => S-Methyl-5-thio-D-ribose 1-phosphate. Reaction R04143. No gene is listed for this step.
Alternative to steps 4-5: 5'-Methylthioadenosine => S-Methyl-5-thio-D-ribose 1-phosphate. 5'-Methylthioadenosine + Orthophosphate <=> Adenine + S-Methyl-5-thio-D-ribose 1-phosphate (R01402, EC 2.4.2.28). Catalysed by 5'-methylthioadenosine phosphorylase: Mtap (122118938); purine-nucleoside/S-methyl-5'-thioadenosine phosphorylase / adenosine deaminase: Lacc1 (122112703).
Step 6: S-Methyl-5-thio-D-ribose 1-phosphate <=> S-Methyl-5-thio-D-ribulose 1-phosphate (R04420, EC 5.3.1.23). Catalysed by methylthioribose-1-phosphate isomerase: Mri1 (122119706).
Step 7: S-Methyl-5-thio-D-ribulose 1-phosphate => 2,3-Diketo-5-methylthiopentyl-1-phosphate. S-Methyl-5-thio-D-ribulose 1-phosphate <=> 2,3-Diketo-5-methylthiopentyl-1-phosphate + H2O (R07392, EC 4.2.1.109). Catalysed by methylthioribulose-1-phosphate dehydratase: Apip (122117842).
Step 8: 2,3-Diketo-5-methylthiopentyl-1-phosphate => 2-Hydroxy-3-keto-5-methylthiopentenyl-1-phosphate. Reaction R07393. No gene is listed for this step.
Step 9: 2-Hydroxy-3-keto-5-methylthiopentenyl-1-phosphate => 1,2-Dihydroxy-5-(methylthio)pent-1-en-3-one. Reaction R07394. No gene is listed for this step.
Alternative to steps 8-9: 2,3-Diketo-5-methylthiopentyl-1-phosphate => 1,2-Dihydroxy-5-(methylthio)pent-1-en-3-one. 2,3-Diketo-5-methylthiopentyl-1-phosphate + H2O <=> 1,2-Dihydroxy-5-(methylthio)pent-1-en-3-one + Orthophosphate (R07395, EC 3.1.3.77). Catalysed by enolase-phosphatase E1: Enoph1 (122106930).
Step 10: 1,2-Dihydroxy-5-(methylthio)pent-1-en-3-one => 4-Methylthio-2-oxobutanoic acid. 1,2-Dihydroxy-5-(methylthio)pent-1-en-3-one + Oxygen <=> 4-Methylthio-2-oxobutanoic acid + Formate (R07364, EC 1.13.11.54). Catalysed by 1,2-dihydroxy-3-keto-5-methylthiopentene dioxygenase: Adi1 (122108846).
Step 11: 4-Methylthio-2-oxobutanoic acid => L-Methionine. 4-Methylthio-2-oxobutanoic acid + L-Glutamate <=> L-Methionine + 2-Oxoglutarate (R07396, EC 2.6.1.5). Catalysed by tyrosine aminotransferase: Tat (122126186).

Methionine degradation (module M00035, complete in this genome):
Step 1: L-Methionine => S-Adenosyl-L-methionine. Reaction R00177 (Mat1a, Mat2a, Mat2b), as in step 1 of module M00034.
Step 2: S-Adenosyl-L-methionine => S-Adenosyl-L-homocysteine. S-Adenosyl-L-methionine + DNA cytosine <=> S-Adenosyl-L-homocysteine + 5-Methylcytosine in DNA (R04858, EC 2.1.1.37). Catalysed by DNA (cytosine-5)-methyltransferase 1: Dnmt1 (122119734); DNA (cytosine-5)-methyltransferase 3: Dnmt3a (122122443); DNA (cytosine-5)-methyltransferase 3B: Dnmt3b (122120283).
Step 3: S-Adenosyl-L-homocysteine => L-Homocysteine. S-Adenosyl-L-homocysteine + H2O <=> Adenosine + L-Homocysteine (R00192, EC 3.13.2.1). Catalysed by adenosylhomocysteinase: Ahcyl1 (122104383), Ahcy (122120302), Ahcyl2 (122121879).
Step 4: L-Serine + L-Homocysteine => L-Cystathionine. L-Serine + L-Homocysteine <=> L-Cystathionine + H2O (R01290, EC 4.2.1.22). Catalysed by cystathionine beta-synthase: Cbs (122114243).

Further reactions:
L-Cystathionine => L-Homocysteine. L-Cystathionine + H2O <=> L-Homocysteine + Ammonia + Pyruvate (R01286, EC 4.4.1.13). Catalysed by kynurenine---oxoglutarate transaminase / cysteine-S-conjugate beta-lyase / glutamine---phenylpyruvate transaminase: Kyat3 (122118384), Kyat1 (122108923).
L-Homocysteine => L-Methionine. 5-Methyltetrahydrofolate + L-Homocysteine <=> Tetrahydrofolate + L-Methionine (R00946, EC 2.1.1.13). Catalysed by 5-methyltetrahydrofolate--homocysteine methyltransferase: Mtr (122113224).
L-Cystathionine <=> L-Cysteine. L-Cystathionine + H2O <=> L-Cysteine + Ammonia + 2-Oxobutanoate (R01001, EC 4.4.1.1). Catalysed by cystathionine gamma-lyase: Cth (122112414).
4-Methylthio-2-oxobutanoic acid => L-Methionine. L-Methionine + H2O + Oxygen <=> 4-Methylthio-2-oxobutanoic acid + Ammonia + Hydrogen peroxide (R00648, EC 1.4.3.2). Catalysed by L-amino-acid oxidase: 122103786, 122103787, 122103789, 122103841, Il4i1 (122125580).
S-Adenosyl-L-methionine => S-Adenosyl-L-homocysteine. S-Adenosyl-L-methionine + Glycine <=> S-Adenosyl-L-homocysteine + Sarcosine (R00367, EC 2.1.1.20). Catalysed by glycine N-methyltransferase: 122101636.
S-Adenosylmethioninamine => 5'-Methylthioadenosine. S-Adenosylmethioninamine + Spermidine <=> 5'-Methylthioadenosine + Spermine (R02869, EC 2.5.1.22). Catalysed by spermine synthase: Sms (122099613), 122117770.
1,2-Dihydroxy-5-(methylthio)pent-1-en-3-one => 3-(Methylthio)propanoate. 1,2-Dihydroxy-5-(methylthio)pent-1-en-3-one + Oxygen <=> 3-(Methylthio)propanoate + Formate + CO (R07363, EC 1.13.11.53). Catalysed by 1,2-dihydroxy-3-keto-5-methylthiopentene dioxygenase: Adi1.
L-Homocysteine => L-Methionine. Betaine + L-Homocysteine <=> N,N-Dimethylglycine + L-Methionine (R02821, EC 2.1.1.5). Catalysed by betaine-homocysteine S-methyltransferase: Bhmt (122117199).
2-Oxobutanoate <=> (S)-2-Aminobutanoate. (S)-2-Aminobutanoate + 2-Oxoglutarate <=> 2-Oxobutanoate + L-Glutamate (R10991, EC 2.6.1.42). Catalysed by branched-chain amino acid aminotransferase: Bcat1 (122098840), Bcat2 (122125873).
(S)-2-Aminobutanoate => gamma-L-Glutamyl-L-2-aminobutyrate. ATP + L-Glutamate + (S)-2-Aminobutanoate <=> ADP + Orthophosphate + gamma-L-Glutamyl-L-2-aminobutyrate (R10993, EC 6.3.2.2). Catalysed by glutamate---cysteine ligase catalytic subunit: Gclc (122101558); glutamate---cysteine ligase regulatory subunit: Gclm (122105781).
gamma-L-Glutamyl-L-2-aminobutyrate => Ophthalmate. ATP + gamma-L-Glutamyl-L-2-aminobutyrate + Glycine <=> ADP + Orthophosphate + Ophthalmate (R10994, EC 6.3.2.3). Catalysed by glutathione synthase: Gss (122120435).
2-Oxobutanoate <=> (S)-2-Aminobutanoate. L-Alanine + 2-Oxobutanoate <=> Pyruvate + (S)-2-Aminobutanoate (R10992, EC 2.6.1.44). Catalysed by alanine-glyoxylate transaminase / (R)-3-amino-2-methylpropionate-pyruvate transaminase: Agxt2 (122116999).
L-Cysteine <=> Pyruvate. L-Cysteine + H2O <=> Hydrogen sulfide + Pyruvate + Ammonia (R00782, EC 4.4.1.1, 4.4.1.13). Catalysed by kynurenine---oxoglutarate transaminase / cysteine-S-conjugate beta-lyase / glutamine---phenylpyruvate transaminase: Kyat3, Kyat1; cystathionine gamma-lyase: Cth.
L-Cysteine => 3-Sulfino-L-alanine. L-Cysteine + Oxygen <=> 3-Sulfino-L-alanine (R00893, EC 1.13.11.20). Catalysed by cysteine dioxygenase: Cdo1 (122102006).
3-Sulfino-L-alanine => 3-Sulfinylpyruvate. 3-Sulfino-L-alanine + 2-Oxoglutarate <=> 3-Sulfinylpyruvate + L-Glutamate (R02619, EC 2.6.1.1). Catalysed by aspartate aminotransferase, cytoplasmic: Got1 (122115892), Got1l1 (122125054); aspartate aminotransferase, mitochondrial: Got2 (122119415).
Mercaptopyruvate => 3-Mercaptolactate. 3-Mercaptolactate + NAD+ <=> Mercaptopyruvate + NADH + H+ (R03104, EC 1.1.1.27). Catalysed by L-lactate dehydrogenase: 122127561, Ldha (122117643), 122117646, Ldhb (122102626).
Mercaptopyruvate => Pyruvate. Mercaptopyruvate + Thioredoxin <=> Hydrogen sulfide + Pyruvate + Thioredoxin disulfide (R03105, EC 2.8.1.2). Catalysed by thiosulfate/3-mercaptopyruvate sulfurtransferase: Mpst (122119144), Tst (122119145).
L-Cysteine <=> Mercaptopyruvate. L-Cysteine + 2-Oxoglutarate <=> Mercaptopyruvate + Glutamate (R00896, EC 2.6.1.1). Catalysed by aspartate aminotransferase, cytoplasmic: Got1, Got1l1; aspartate aminotransferase, mitochondrial: Got2.
L-Cysteate <=> 3-Sulfopyruvate. L-Cysteate + 2-Oxoglutarate <=> 3-Sulfopyruvate + L-Glutamate (R02433, EC 2.6.1.1). Catalysed by aspartate aminotransferase, cytoplasmic: Got1, Got1l1; aspartate aminotransferase, mitochondrial: Got2.
L-Cystine => Thiocysteine. L-Cystine + H2O <=> Pyruvate + Ammonia + Thiocysteine (R02408, EC 4.4.1.1, 4.4.1.13). Catalysed by kynurenine---oxoglutarate transaminase / cysteine-S-conjugate beta-lyase / glutamine---phenylpyruvate transaminase: Kyat3, Kyat1; cystathionine gamma-lyase: Cth.
L-Serine => Dehydroalanine. L-Serine <=> Dehydroalanine + H2O (R00590, EC 4.3.1.17). Catalysed by L-serine/L-threonine ammonia-lyase: Sdsl (122098550), Sds (122098567).
O-Phospho-L-serine <=> 3-Phosphonooxypyruvate. O-Phospho-L-serine + 2-Oxoglutarate <=> 3-Phosphonooxypyruvate + L-Glutamate (R04173, EC 2.6.1.52). Catalysed by phosphoserine aminotransferase: Psat1 (122095117).
3-Phosphonooxypyruvate <=> 3-Phospho-D-glycerate. 3-Phospho-D-glycerate + NAD+ <=> 3-Phosphonooxypyruvate + NADH + H+ (R01513, EC 1.1.1.95). Catalysed by D-3-phosphoglycerate dehydrogenase / 2-oxoglutarate reductase: Phgdh (122110924).
(2R)-3-Sulfolactate <=> 3-Sulfopyruvate. (2R)-3-Sulfolactate + NAD+ <=> 3-Sulfopyruvate + NADH + H+ (R07136, EC 1.1.1.37). Catalysed by malate dehydrogenase: Mdh1 (122117517); malate dehydrogenase: Mdh2 (122113803).

Compounds on the reference map, across all species:
S-Adenosyl-L-methionine; S-Adenosyl-L-homocysteine; Pyruvate; L-Alanine; L-Aspartate; Glutathione; Sulfate; L-Serine; L-Methionine; Sulfite; L-Cysteine; 2-Oxobutanoate; L-Homocysteine; 5'-Methylthioadenosine; 3-Phospho-D-glycerate; L-Homoserine; Hydrogen sulfide; Methanethiol; L-Aspartate 4-semialdehyde; L-Cystine; L-Cysteate; 3-Sulfino-L-alanine; D-Cysteine; Mercaptopyruvate; O-Acetyl-L-serine; O-Phospho-L-serine; O-Acetyl-L-homoserine; O-Succinyl-L-homoserine; S-Adenosylmethioninamine; 4-Methylthio-2-oxobutanoic acid; 1-Aminocyclopropane-1-carboxylate; L-Homocystine; Thiocysteine; Dehydroalanine; L-Cystathionine; (S)-2-Aminobutanoate; L-Methionine S-oxide; 4-Phospho-L-aspartate; 5-Methylthio-D-ribose; N-Formylmethionine; 3-Phosphonooxypyruvate; S-Inosyl-L-homocysteine; S-Ribosyl-L-homocysteine; S-Methyl-5-thio-D-ribose 1-phosphate; S-Methyl-5-thio-D-ribulose 1-phosphate; Nicotianamine; Aminoacyl-L-methionine; S-Glutathionyl-L-cysteine; 3-Sulfinylpyruvate; 3-Sulfopyruvate; 3-Mercaptolactate; S-Sulfo-L-cysteine; Ethylene; 3-(Methylthio)propanoate; Sulfur dioxide; 1-Deoxy-D-xylulose 5-phosphate; HSO3-; (S)-3-Sulfolactate; (2R)-3-Sulfolactate; 1,2-Dihydroxy-5-(methylthio)pent-1-en-3-one; 2,3-Diketo-5-methylthiopentyl-1-phosphate; 2-Hydroxy-3-keto-5-methylthiopentenyl-1-phosphate; N-Acyl-L-homoserine lactone; 5'-S-Methyl-5'-thioinosine; gamma-L-Glutamyl-L-2-aminobutyrate; Ophthalmate; S-Methyl-1-thio-D-xylulose 5-phosphate

Modules complete in this genome:
Methionine degradation (M00035)
Methionine salvage pathway (M00034)
Cysteine biosynthesis, homocysteine + serine => cysteine (M00338)

Related pathways:
Glycolysis / Gluconeogenesis; Alanine, aspartate and glutamate metabolism; Glycine, serine and threonine metabolism; Valine, leucine and isoleucine biosynthesis; Taurine and hypotaurine metabolism; Glutathione metabolism; Pyruvate metabolism; Propanoate metabolism; Pantothenate and CoA biosynthesis; Terpenoid backbone biosynthesis; Sulfur metabolism
